Cationic antimicrobial peptide (CAMP) resistance - Pseudodesulfovibrio methanolicus
KEGG pathway pmen01503
Organism: Pseudodesulfovibrio methanolicus (Prokaryotes > Bacteria > Thermodesulfobacteriota > Pseudodesulfovibrio)
Genes are placed on KEGG's reference pathway by orthology. The organism may not use every step.
Only part of this genome's gene assignments is listed here.
Class: Human Diseases > Drug resistance: antimicrobial

Interactions and regulation (reference wiring, genes placed by orthology):
  lpxA activates KDO2-lipid A.

Genes:
  lpxA (V8V93_12950): UDP-N-acetylglucosamine acyltransferase [K00677; EC 2.3.1.129]
  V8V93_04480: N-acetylmuramoyl-L-alanine amidase [K01448; EC 3.5.1.28]
  V8V93_02145: efflux RND transporter periplasmic adaptor subunit [K03585]
  V8V93_05900: efflux RND transporter periplasmic adaptor subunit [K03585]
